One carbon pool by folate - Thermosphaera chiliense
KEGG pathway tcs00670
Organism: Thermosphaera chiliense (Prokaryotes > Archaea > Thermoproteota > Thermosphaera)
Derived from the reference map by orthology, which does not show that the pathway is active here.
Only part of this genome's gene assignments is listed here.
Class: Metabolism > Metabolism of cofactors and vitamins

Reactions:
  Tetrahydrofolate <=> 5,10-Methylenetetrahydrofolate. [Protein]-S8-aminomethyldihydrolipoyllysine + Tetrahydrofolate <=> Dihydrolipoylprotein + 5,10-Methylenetetrahydrofolate + Ammonia (R04125, EC 2.1.2.10). Catalysed by glycine cleavage system T protein (aminomethyltransferase): gcvT (IMZ38_05525).
  5,10-Methylenetetrahydrofolate <=> Tetrahydrofolate. 5,10-Methylenetetrahydrofolate + dUMP + NADPH + H+ <=> Tetrahydrofolate + dTMP + NADP+ (R06613, EC 2.1.1.148). Catalysed by thymidylate synthase (FAD): thyX (IMZ38_02350).
  5,10-Methenyltetrahydrofolate => Folinic acid. Folinic acid <=> 5,10-Methenyltetrahydrofolate + H2O (R02300, EC 2.1.2.10). Catalysed by glycine cleavage system T protein (aminomethyltransferase): gcvT.

Other genes on the map:
  gcvPA (IMZ38_05520): glycine cleavage system P protein (glycine dehydrogenase) subunit 1 [K00282; EC 1.4.4.2]
  lpdA (IMZ38_05510): dihydrolipoyl dehydrogenase [K00382; EC 1.8.1.4]
  gcvH (IMZ38_05535): glycine cleavage system H protein [K02437]
